UDP-alpha-D-glucuronate biosynthesis in Streptomyces pactum

Class: Nucleotide-sugar biosynthesis. Proteins placed by automatic annotation (unreviewed entries).

Sub-pathway: UDP-alpha-D-glucuronate from UDP-alpha-D-glucose
Step 1 of 1: UDP-glucose 6-dehydrogenase (EC 1.1.1.22). Genes: B1H29_22245 (A0A1S6JBX2)
  UDP-alpha-D-glucose + 2 NAD(+) + H2O = UDP-alpha-D-glucuronate + 2 NADH + 3 H(+) [RHEA:23596]
